# Lipid metabolism > lipid degradation > fatty acid degradation > glyoxylate cycle > peroxisomal NAD-dependent malate dehydrogenase

Organism: Acer truncatum
Source: MapMan bin assignment (PLAZA 5.0)

Genes assigned to this bin (1):
- Atru.chr3.1100

Identifier: 5.7.3.6.5
Parent bin: Lipid metabolism > lipid degradation > fatty acid degradation > glyoxylate cycle
